phaeogem Aureococcus anophagefferens: pyrimidine ribonucleosides salvage I
Organism: Aureococcus anophagefferens
3 reactions and 12 genes.

- H+ + H2O + cytidine => uridine + ammonium in the cytosol. Cytidine aminohydrolase, encoded by (EGB08998 and EGB02035) or (EGB09781) or (EGB01897) or (EGB11028 and EGB10421 and EGB03326) or (EGB04395) or (EGB11028) or (EGB11165).
- uridine + ATP => H+ + UMP + ADP in the cytosol. ATP:uridine 5'-phosphotransferase, encoded by (EGB11016) or (EGB12351) or (EGB12128).
- cytidine + ATP => CMP + ADP + H+ in the cytosol. ATP:cytidine 5'-phosphotransferase, encoded by (EGB11016) or (EGB12351) or (EGB12128).